# Biosynthesis of various siderophores - Flavobacterium endoglycinae
KEGG pathway fen00975
Organism: Flavobacterium endoglycinae (Prokaryotes > Bacteria > Bacteroidota > Flavobacterium)
Genes are placed on KEGG's reference pathway by orthology. The organism may not use every step.
Class: Metabolism > Biosynthesis of other secondary metabolites

Reactions:
Links L-2,4-Diaminobutanoate and 1,3-Diaminopropane. L-2,4-Diaminobutanoate <=> 1,3-Diaminopropane + CO2 (R07650, EC 4.1.1.86). Catalysed by L-2,4-diaminobutyrate decarboxylase: J0383_04730.
Cadaverine + FADH2 + Oxygen <=> N-Hydroxycadaverine + FAD + H2O (R13598, EC 1.14.13.-). Catalysed by putrescine/cadaverine/1,3-diaminopropane N-hydroxylase: J0383_04740.
